1-deoxy-D-xylulose 5-phosphate biosynthesis in Mycobacterium lepromatosis

Class: Metabolic intermediate biosynthesis. Proteins placed by automatic annotation (unreviewed entries).

Sub-pathway: 1-deoxy-D-xylulose 5-phosphate from D-glyceraldehyde 3-phosphate and pyruvate
Step 1 of 1: 1-deoxy-D-xylulose-5-phosphate synthase (EC 2.2.1.7). Genes: dxs (MLPM_1038, A0A0F4ERE6)
  D-glyceraldehyde 3-phosphate + pyruvate + H(+) = 1-deoxy-D-xylulose 5-phosphate + CO2 [RHEA:12605]
